# Ribosome - Frondihabitans sucicola
KEGG pathway fsb03010
Organism: Frondihabitans sucicola (Prokaryotes > Bacteria > Actinomycetota > Frondihabitans)
Derived from the reference map by orthology, which does not show that the pathway is active here.
Class: Genetic Information Processing > Translation

Genes
* rpsA (GCM10025867_28670): 30S ribosomal protein S1 [K02945]
* rpsB (GCM10025867_34040): 30S ribosomal protein S2 [K02967]
* rpsC (GCM10025867_13250): 30S ribosomal protein S3 [K02982]
* rpsD (GCM10025867_29290): 30S ribosomal protein S4 [K02986]
* GCM10025867_13340: hypothetical protein [K02988]
* GCM10025867_09050: hypothetical protein [K02990]
* rpsG (GCM10025867_13110): 30S ribosomal protein S7 [K02992]
* rpsH (GCM10025867_13310): 30S ribosomal protein S8 [K02994]
* rpsI (GCM10025867_13490): 30S ribosomal protein S9 [K02996]
* GCM10025867_13180: hypothetical protein [K02946]
* GCM10025867_13440: hypothetical protein [K02948]
* rpsL (GCM10025867_13100): 30S ribosomal protein S12 [K02950]
* rpsM (GCM10025867_13430): 30S ribosomal protein S13 [K02952]
* rpsN (GCM10025867_06010): 30S ribosomal protein S14 [K02954]
* rpsO (GCM10025867_23810): 30S ribosomal protein S15 [K02956]
* GCM10025867_34220: hypothetical protein [K02959]
* rpsS (GCM10025867_13230): 30S ribosomal protein S19 [K02965]
* rpsT (GCM10025867_31760): 30S ribosomal protein S20 [K02968]
* rplA (GCM10025867_39520): 50S ribosomal protein L1 [K02863]
* rplB (GCM10025867_13220): 50S ribosomal protein L2 [K02886]
* rplC (GCM10025867_13190): 50S ribosomal protein L3 [K02906]
* GCM10025867_13200: hypothetical protein [K02926]
* rplE (GCM10025867_13300): 50S ribosomal protein L5 [K02931]
* rplF (GCM10025867_13320): 50S ribosomal protein L6 [K02933]
* rplL (GCM10025867_39300): 50S ribosomal protein L7/L12 [K02935]
* rplI (GCM10025867_09020): 50S ribosomal protein L9 [K02939]
* rplJ (GCM10025867_39310): 50S ribosomal protein L10 [K02864]
* rplK (GCM10025867_39530): 50S ribosomal protein L11 [K02867]
* GCM10025867_13480: hypothetical protein [K02871]
* rplN (GCM10025867_13280): 50S ribosomal protein L14 [K02874]
* rplO (GCM10025867_13360): 50S ribosomal protein L15 [K02876]
* rplP (GCM10025867_13260): 50S ribosomal protein L16 [K02878]
* rplQ (GCM10025867_13460): 50S ribosomal protein L17 [K02879]
* rplR (GCM10025867_13330): 50S ribosomal protein L18 [K02881]
* rplS (GCM10025867_34160): 50S ribosomal protein L19 [K02884]
* rplT (GCM10025867_24260): 50S ribosomal protein L20 [K02887]
* rplU_1 (GCM10025867_22690): 50S ribosomal protein L21 [K02888]
* rplU_2 (GCM10025867_32240): 50S ribosomal protein L21 [K02888]
* rplV (GCM10025867_13240): 50S ribosomal protein L22 [K02890]
* rplW (GCM10025867_13210): 50S ribosomal protein L23 [K02892]
* rplX (GCM10025867_13290): 50S ribosomal protein L24 [K02895]
* rplY (GCM10025867_18640): 50S ribosomal protein L25 [K02897]
* rpmA_1 (GCM10025867_22700): 50S ribosomal protein L27 [K02899]
* rpmA_2 (GCM10025867_32250): 50S ribosomal protein L27 [K02899]
* rpmB (GCM10025867_06030): 50S ribosomal protein L28 [K02902]
* GCM10025867_13270: hypothetical protein [K02904]
* rpmD (GCM10025867_13350): 50S ribosomal protein L30 [K02907]
* rpmE (GCM10025867_28230): 50S ribosomal protein L31 type B [K02909]
* GCM10025867_34460: hypothetical protein [K02911]
* rpmG (GCM10025867_06020): 50S ribosomal protein L33 [K02913]
* rpmH (GCM10025867_09260): 50S ribosomal protein L34 [K02914]
* rpmI (GCM10025867_24250): 50S ribosomal protein L35 [K02916]
* GCM10025867_r0010: 16S ribosomal RNA [K01977]
* GCM10025867_r0020: 23S ribosomal RNA [K01980]
